7,8-dihydroneopterin triphosphate biosynthesis in Paraoerskovia marina

Class: Cofactor biosynthesis. Proteins placed by automatic annotation (unreviewed entries).

Sub-pathway: 7,8-dihydroneopterin triphosphate from GTP
Step 1 of 1: GTP cyclohydrolase I (EC 3.5.4.16). Genes: folE (SAMN04489860_0927, A0A1H1PYJ0)
  GTP + H2O = 7,8-dihydroneopterin 3'-triphosphate + formate + H(+) [RHEA:17473]
